Pathway: Sulfur relay system - Acinetobacter piscicola
KEGG pathway apis04122
Organism: Acinetobacter piscicola (Prokaryotes > Bacteria > other Gammaproteobacteria > Acinetobacter)
Derived from the reference map by orthology, which does not show that the pathway is active here.
Only part of this genome's gene assignments is listed here.
Class: Genetic Information Processing > Folding, sorting and degradation

Genes:
thiS (ACDW34_06300): sulfur carrier protein [K03154]
moaA (ACDW34_05845): GTP 3',8-cyclase [K03639; EC 4.1.99.22]
tusD (ACDW34_09615): tRNA 2-thiouridine synthesizing protein D [K07235; EC 2.8.1.-]
